# Homologous recombination - Lacinutrix neustonica
KEGG pathway lnu03440
Organism: Lacinutrix neustonica (Prokaryotes > Bacteria > Bacteroidota > Lacinutrix)
Derived from the reference map by orthology, which does not show that the pathway is active here.
Class: Genetic Information Processing > Replication and repair

Genes:
* ssb (N7U66_03240): single-stranded DNA-binding protein [K03111]
* ssb (N7U66_13810): single-stranded DNA-binding protein [K03111]
* ssb (N7U66_16710): single-stranded DNA-binding protein [K03111]
* recO (N7U66_11470): DNA repair protein RecO [K03584]
* recR (N7U66_08435): recombination mediator RecR [K06187]
* polA (N7U66_10275): DNA polymerase I [K02335; EC 2.7.7.7]
* ruvA (N7U66_09970): Holliday junction branch migration protein RuvA [K03550]
* ruvC (N7U66_14810): crossover junction endodeoxyribonuclease RuvC [K01159; EC 3.1.21.10]
* recG (N7U66_20800): ATP-dependent DNA helicase RecG [K03655; EC 5.6.2.4]
* dnaE (N7U66_01585): DNA polymerase III subunit alpha [K02337; EC 2.7.7.7]
* dnaN (N7U66_00110): DNA polymerase III subunit beta [K02338; EC 2.7.7.7]
* dnaX (N7U66_04195): DNA polymerase III subunit gamma/tau [K02343; EC 2.7.7.7]
* holA (N7U66_20890): DNA polymerase III subunit delta [K02340; EC 2.7.7.7]
* N7U66_00665: exonuclease domain-containing protein [K02342; EC 2.7.7.7]
* N7U66_08405: 3'-5' exonuclease [K02342; EC 2.7.7.7]
